Pathway: Valine, leucine and isoleucine degradation - Acidithiobacillus thiooxidans
KEGG pathway atx00280
Organism: Acidithiobacillus thiooxidans (Prokaryotes > Bacteria > other Pseudomonadota > Acidithiobacillus)
Genes are placed on KEGG's reference pathway by orthology. The organism may not use every step.
Class: Metabolism > Amino acid metabolism

[Reactions]
  L-Leucine <=> 4-Methyl-2-oxopentanoate. L-Leucine + 2-Oxoglutarate <=> 4-Methyl-2-oxopentanoate + L-Glutamate (R01090, EC 2.6.1.42). Catalysed by branched-chain amino acid aminotransferase: ilvE (GCD22_02818).
  Enzyme N6-(dihydrolipoyl)lysine => Enzyme N6-(lipoyl)lysine. Enzyme N6-(dihydrolipoyl)lysine + NAD+ <=> Enzyme N6-(lipoyl)lysine + NADH + H+ (R07618, EC 1.8.1.4). Catalysed by dihydrolipoyl dehydrogenase: gor (GCD22_01300), acoL (GCD22_02070), pdhD (GCD22_00166).
  L-Valine <=> 3-Methyl-2-oxobutanoic acid. L-Valine + 2-Oxoglutarate <=> 3-Methyl-2-oxobutanoic acid + L-Glutamate (R01214, EC 2.6.1.42). Catalysed by branched-chain amino acid aminotransferase: ilvE.
  L-Isoleucine <=> (S)-3-Methyl-2-oxopentanoic acid. L-Isoleucine + 2-Oxoglutarate <=> (S)-3-Methyl-2-oxopentanoic acid + L-Glutamate (R02199, EC 2.6.1.42). Catalysed by branched-chain amino acid aminotransferase: ilvE.
